Pentose phosphate pathway in Paraburkholderia phymatum STM815
Subsystem of EMBL GEMs Paraburkholderia phymatum STM815, a genome-scale metabolic model of Paraburkholderia phymatum STM815. It holds 13 reactions and 18 genes.
The model file names no subsystems; reactions are grouped by the subsystem or pathway that their identifiers have in BiGG, VMH, KEGG or MetaCyc, so a group may be only a fragment of its pathway.

1. Sedoheptulose 1,7-bisphosphate D-glyceraldehyde-3-phosphate-lyase (FBA3), EC 4.1.2.13
   Sedoheptulose 1,7-bisphosphate <=> Dihydroxyacetone phosphate + D-Erythrose 4-phosphate  (cytosol)
   Genes: WP_012399878.1 or WP_012402890.1

2. Transaldolase (TALA), EC 2.2.1.2
   Glyceraldehyde 3-phosphate + Sedoheptulose 7-phosphate <=> D-Erythrose 4-phosphate + D-Fructose 6-phosphate  (cytosol)
   Genes: WP_012401488.1

3. Transketolase (TKT2), EC 2.2.1.1
   D-Erythrose 4-phosphate + D-Xylulose 5-phosphate <=> D-Fructose 6-phosphate + Glyceraldehyde 3-phosphate  (cytosol)
   Genes: WP_012401973.1 or (WP_012405101.1 and WP_012405102.1)

4. Transketolase (TKT1), EC 2.2.1.1
   Alpha-D-Ribose 5-phosphate + D-Xylulose 5-phosphate <=> Glyceraldehyde 3-phosphate + Sedoheptulose 7-phosphate  (cytosol)
   Genes: WP_012401973.1 or (WP_012405101.1 and WP_012405102.1)

5. Glucose 6-phosphate dehydrogenase (G6PDH2r), EC 1.1.1.49
   D-Glucose 6-phosphate + NADP+ <=> 6-phospho-D-glucono-1,5-lactone + H+ + NADPH  (cytosol)
   Genes: WP_012400038.1 or WP_041764297.1

6. 6-phosphogluconolactonase (PGL), EC 3.1.1.31
   6-phospho-D-glucono-1,5-lactone + H2O => 6-Phospho-D-gluconate + H+  (cytosol)
   Genes: WP_012400037.1 or WP_012405716.1 or WP_012406047.1

7. 6-phosphogluconate dehydratase (EDD), EC 4.2.1.12
   6-Phospho-D-gluconate => 2-Dehydro-3-deoxy-D-gluconate 6-phosphate + H2O  (cytosol)
   Genes: WP_012401954.1 or WP_012405184.1

8. 2-dehydro-3-deoxy-phosphogluconate aldolase (EDA), EC 4.1.2.55
   2-Dehydro-3-deoxy-D-gluconate 6-phosphate => Glyceraldehyde 3-phosphate + Pyruvate  (cytosol)
   Genes: WP_012401953.1

9. Phosphogluconate dehydrogenase (GND), EC 1.1.1.44
   6-Phospho-D-gluconate + NADP+ => CO2 + NADPH + D-Ribulose 5-phosphate  (cytosol)
   Genes: WP_012403993.1

10. Ribulose 5-phosphate 3-epimerase (RPE), EC 5.1.3.1
   D-Ribulose 5-phosphate <=> D-Xylulose 5-phosphate  (cytosol)
   Genes: WP_012402067.1

11. Ribose-5-phosphate isomerase (RPI), EC 5.3.1.6
   Alpha-D-Ribose 5-phosphate <=> D-Ribulose 5-phosphate  (cytosol)
   Genes: WP_012401085.1

12. Glucose 6 phosphate isomerase (G6PI), EC 5.3.1.9
   D-Glucose 6-phosphate <=> Beta D glucose 6 phosphate  (cytosol)
   Genes: WP_012400422.1

13. Beta-D-Glucose-6-phosphate NADP+ 1-oxoreductase (G6PBDH), EC 1.1.1.49
   NADP+ + Beta D glucose 6 phosphate => 6-phospho-D-glucono-1,5-lactone + H+ + NADPH  (cytosol)
   Genes: WP_012400038.1 or WP_041764297.1

Genes: WP_012401953.1, WP_012401954.1, WP_012405184.1, WP_012399878.1, WP_012402890.1, WP_012400038.1, WP_041764297.1, WP_012400422.1, WP_012403993.1, WP_012400037.1, WP_012405716.1, WP_012406047.1, WP_012402067.1, WP_012401085.1, WP_012401488.1, WP_012401973.1, WP_012405101.1, WP_012405102.1